RAC3: predicted functional interactions
Reactome functional interaction network. Organism: Homo sapiens.

- RAC3 has a predicted functional interaction (classifier score) with ARHGAP32 (0.91), CDC42 (0.95), DAAM1 (0.91), KALRN (0.91), MAP4K4 (0.91), MINK1 (0.91), PAK1 (0.96), PARD6B (0.91), PKN1 (0.89), PLXNB1 (0.91), PLXNB2 (0.91), RAB18 (0.92), RAC1 (0.97), RAC2 (0.98), RAPGEF1 (0.91), ROCK1 (0.91), ROCK2 (0.91), SYDE1 (0.91), VAV1 (0.97), XIAP (0.88).